Organism: Lichtheimia corymbifera JMRC:FSU:9682. Proteins placed by automatic annotation (unreviewed entries).

Sub-pathway: L-threonine from L-aspartate
Step 3 of 5: homoserine dehydrogenase (EC 1.1.1.3). Genes: LCOR_10157.1 (A0A068SAL2)
  L-homoserine + NADP(+) = L-aspartate 4-semialdehyde + NADPH + H(+) [RHEA:15761]
Step 4 of 5: homoserine kinase (EC 2.7.1.39). Genes: LCOR_09227.1 (A0A068S7U0)
  L-homoserine + ATP = O-phospho-L-homoserine + ADP + H(+) [RHEA:13985]

Not placed at a step:
Other members. Genes: LCOR_05343.1 (A0A068RWI5)

Pathway: L-threonine biosynthesis (amino-acid biosynthesis) in Lichtheimia corymbifera JMRC:FSU:9682.
